MapMan bin: Protein homeostasis > ubiquitin-proteasome system > 26S proteasome > 19S regulatory particle
Species: Solanum lycopersicum
Database: MapMan bin assignment (MapMan store resource 539)
Identifier: 19.2.5.2
Parent bin: Protein homeostasis > ubiquitin-proteasome system > 26S proteasome
Child terms with annotated genes: Protein homeostasis > ubiquitin-proteasome system > 26S proteasome > 19S regulatory particle > base subcomplex (17); Protein homeostasis > ubiquitin-proteasome system > 26S proteasome > 19S regulatory particle > lid subcomplex (11); Protein homeostasis > ubiquitin-proteasome system > 26S proteasome > 19S regulatory particle > assembly (2)

Protein homeostasis > ubiquitin-proteasome system > 26S proteasome > 19S regulatory particle > base subcomplex (17):
Solyc01g099760 LOC101245359 LOC101267617 LOC101245649 Solyc10g008180 LOC101259892 LOC101268289 Solyc08g021990 LOC101252199 LOC101262927 LOC101268371 LOC101261929 LOC101258384 RPT4a LOC101261856 LOC101263071 LOC101259750

Protein homeostasis > ubiquitin-proteasome system > 26S proteasome > 19S regulatory particle > lid subcomplex (11):
LOC101249344, LOC101249287, LOC101267619, Solyc05g013030, LOC101259629, LOC101245654, LOC101263403, Solyc01g111710, LOC101255444, LOC101264976, LOC101267337

Protein homeostasis > ubiquitin-proteasome system > 26S proteasome > 19S regulatory particle > assembly (2):
- LOC101250015 (uncharacterized LOC101250015)
- LOC101268879 (uncharacterized LOC101268879)
